Cell adhesion molecules - Larus michahellis (yellow-legged gull)
KEGG pathway lmic04514
Organism: Larus michahellis (yellow-legged gull) (Eukaryotes > Animals > Birds > other Neoaves)
Derived from the reference map by orthology, which does not show that the pathway is active here.
Only part of this genome's gene assignments is listed here.
Class: Environmental Information Processing > Signaling molecules and interaction

Interactions and regulation (reference wiring, genes placed by orthology):
- CLDN19 group (CLDN19, CLDN25, CLDN14, CLDN34, CLDN10, CLDN12, CLDN20, CLDN23, CLDN18, CLDN11, CLDN1, CLDN16, CLDN2, CLDN5, 141732153 [CLDN], 141737868 [CLDN], 141737869 [CLDN], 141743644 [CLDN], 141743646 [CLDN], 141744543 [CLDN], 141746349 [CLDN], 141746373 [CLDN], 141746516 [CLDN]) binds CLDN19 group.
- OCLN binds OCLN.
- F11R binds F11R and ITGB2.
- NECTIN3 binds NECTIN1.
- 141747804 [CD80] activates CD28, CTLA4 and CD274.
- VSIR activates IGSF11.
- CD274 activates 141747804 [CD80].
- F11R binds JAM3.
- JAM3 binds JAM3.
- 141732275 [ESAM] binds 141732275 [ESAM].
- CDH5 binds CDH5.
- JAM3 binds ITGB2.
- CDH2 activates CDH2.
- NCAM1/NCAM2 binds NCAM1/NCAM2.
- CADM1 binds CADM1.
- NEGR1 binds NEGR1.
- NFASC binds the complex of CNTNAP1 + CNTN1.
- NECTIN1 activates NECTIN1.
- CDH1 activates CDH1.
- CD274 activates PDCD1.
- CD40 binds CD40LG.
- CD99L2/CD99 binds CD99L2/CD99.
- LRRC4C activates NTNG1.
- LRRC4B activates PTPRF.
- MPZ binds MPZ.
- MAG binds MAG.
- CDH1 binds CDH1.
- CDH2 binds CDH2.
- 141736241 [PDCD1LG2] activates PDCD1.
- ALCAM binds CD6.
- CD40LG activates CD40.
- CD28 activates 141747804 [CD80].
- JAM3 binds ITGB2.
- SELPLG activates SELE.
- SELE binds GLG1.
- MADCAM1 binds ITGA4.
- NRXN1/NRXN3 activates NLGN1/NLGN3/NLGN4X.
- PTPRS binds SLITRK1/SLITRK2/SLITRK6.
- PTPRD binds SLITRK3.
- CNTN1 activates NRCAM.
- NCAM1/NCAM2 activates NCAM1/NCAM2.
- CADM3 binds CADM3.
- PTPRM binds PTPRM.
- NFASC binds the complex of CNTNAP1 + CNTN1.
- 141741703 [CDH3] binds 141741703 [CDH3].
- JAML binds CXADR.
- CDH4 activates CDH4.
- CDH15 binds CDH15.

Genes:
- CD40 (141750209): tumor necrosis factor receptor superfamily member 5 [K03160]
- CD40LG (141748156): tumor necrosis factor ligand superfamily member 5 [K03161]
- 141747804: CD80 antigen [K05412]
- CDH1 (141741702): cadherin 1, type 1, E-cadherin [K05689]
- PTPRM (141739437): receptor-type tyrosine-protein phosphatase mu [K05693; EC 3.1.3.48]
- PTPRF (141747003): receptor-type tyrosine-protein phosphatase F [K05695; EC 3.1.3.48]
- ITGB1 (141738651): (RefSeq) integrin beta-1 isoform X1 [K05719]
- NECTIN1 (141732293): poliovirus receptor-related protein 1 [K06081]
- CLDN19 (141732152): claudin [K06087]
- 141732153: claudin [K06087]
- CLDN25 (141732239): claudin [K06087]
- 141737868: claudin [K06087]
- 141737869: claudin [K06087]
- CLDN14 (141737873): claudin [K06087]
- CLDN34 (141737896): claudin [K06087]
- CLDN10 (141737925): claudin [K06087]
- CLDN12 (141738749): claudin [K06087]
- CLDN20 (141740927): claudin [K06087]
- 141743644: claudin [K06087]
- 141743646: claudin [K06087]
- CLDN23 (141743933): claudin [K06087]
- 141744543: claudin [K06087]
- CLDN18 (141745068): claudin [K06087]
- CLDN11 (141745159): claudin [K06087]
- CLDN1 (141745221): claudin [K06087]
- CLDN16 (141745325): claudin [K06087]
- 141746349: claudin [K06087]
- 141746373: claudin [K06087]
- 141746516: claudin [K06087]
- CLDN2 (141748440): claudin [K06087]
- CLDN5 (141750826): claudin [K06087]
- OCLN (141734190): occludin [K06088]
- F11R (141734667): junctional adhesion molecule 1 [K06089]
- SDC1 (141741365): (RefSeq) syndecan-1 [K06257]
- CD2 (141747708): T-cell surface glycoprotein CD2 [K06449]
- CD4 (141745170): T-cell surface glycoprotein CD4 [K06454]
- CD6 (141742939): T-cell surface glycoprotein CD6 [K06456]
- CD8A (141743349): T-cell surface glycoprotein CD8 alpha chain [K06458]
- CD8B (141744023): T-cell surface glycoprotein CD8 beta chain [K06459]
- ITGB2 (141746656): (RefSeq) integrin beta-2 [K06464]
- CD28 (141746288): CD28 antigen [K06470]
- PTPRC (141747491): receptor-type tyrosine-protein phosphatase C [K06478; EC 3.1.3.48]
- ITGA4 (141746013): integrin alpha 4 [K06483]
- ITGA6 (141746167): integrin alpha 6 [K06485]
- ITGAV (141746835): (RefSeq) integrin alpha-V [K06487]
- NCAM1 (141732359): (RefSeq) neural cell adhesion molecule 1 isoform X1 [K06491]
- NCAM2 (141748245): (RefSeq) neural cell adhesion molecule 2 [K06491]
- SELE (141747352): selectin, endothelial cell [K06494]
- CD99L2 (141748499): CD99 antigen [K06520]
- CD99 (141751063): CD99 antigen [K06520]
- CDH5 (141741822): cadherin 5, type 2, VE-cadherin [K06533]
- CTLA4 (141745964): cytotoxic T-lymphocyte-associated protein 4 [K06538]
- SELPLG (141750575): selectin P ligand [K06544]
- ALCAM (141747009): activated leukocyte cell adhesion molecule [K06547]
- ITGA8 (141738729): integrin alpha 8 [K06584]
- ITGA9 (141739047): integrin alpha 9 [K06585]
- ITGB8 (141738818): integrin beta 8 [K06591]
- NECTIN3 (141747287): poliovirus receptor-related protein 3 [K06592]
- 141736241: programmed cell death 1 ligand 2 [K06708]
- ICOS (141746291): inducible T-cell co-stimulator [K06713]
- CDH2 (141739505): cadherin 2, type 1, N-cadherin [K06736]
- PDCD1 (141744777): programmed cell death protein 1 [K06744]
- CD274 (141736048): programmed cell death 1 ligand 1 [K06745]
- CD276 (141748876): immune costimulatory protein B7-H3 [K06746]
- VTCN1 (141745826): immune costimulatory protein B7-H4 [K06747]
- NRCAM (141751769): neuronal cell adhesion molecule [K06756]
- NFASC (141733621): neurofascin [K06757]
- CNTN1 (141733315): contactin 1 [K06759]
- NEO1 (141748984): neogenin [K06766]
- MPZ (141734675): myelin protein zero [K06770]
- MAG (141735307): myelin associated glycoprotein [K06771]
- NEGR1 (141747899): neuronal growth regulator 1 [K06775]
- PTPRD (141735833): receptor-type tyrosine-protein phosphatase delta [K06777; EC 3.1.3.48]
- PTPRS (141734208): receptor-type tyrosine-protein phosphatase S [K06778; EC 3.1.3.48]
- MADCAM1 (141734363): mucosal vascular addressin cell adhesion molecule 1 [K06779]
- CADM3 (141734731): cell adhesion molecule 3 [K06780]
- CADM1 (141732447): cell adhesion molecule 1 [K06781]
- JAM3 (141732411): junctional adhesion molecule 3 [K06785]
- 141732275: endothelial cell adhesion molecule [K06787]
- CXADR (141748213): coxsackievirus and adenovirus receptor [K06788]
- IGSF11 (141746215): immunoglobulin superfamily, member 11 [K06791]
- VCAN (141736097): versican core protein [K06793]
- 141741703: cadherin 3, type 1, P-cadherin [K06796]
- CDH4 (141750124): cadherin 4, type 1, R-cadherin [K06797]
- CDH15 (141741723): cadherin 15, M-cadherin [K06809]
- GLG1 (141741982): Golgi apparatus protein 1 [K06816]
- NRXN1 (141740339): (RefSeq) neurexin-1 isoform X1 [K07377]
- NRXN3 (141742641): (RefSeq) neurexin 3 isoform X1 [K07377]
- NLGN1 (141744304): (RefSeq) neuroligin-1 isoform X1 [K07378]
- NLGN3 (141748404): (RefSeq) neuroligin-3 isoform X1 [K07378]
- NLGN4X (141750952): (RefSeq) neuroligin-4, X-linked isoform X1 [K07378]
- CNTNAP1 (141732530): contactin associated protein 1 [K07379]
- NTNG1 (141747339): netrin-G1 [K07522]
- LRRC4C (141742329): netrin-G1 ligand [K07523]
- SDC3 (141733080): syndecan 3 [K16337]
- SDC4 (141750127): syndecan 4 [K16338]
- NTNG2 (141751473): netrin-G2 [K16359]
- LRRC4B (141735079): netrin-G3 ligand [K16360]
- VSIR (141744812): V-type immunoglobulin domain-containing suppressor of T-cell activation [K23268]
- SLITRK1 (141733192): SLIT and NTRK-like protein 1 [K25832]
- SLITRK2 (141748388): SLIT and NTRK-like protein 2 [K25833]
- SLITRK3 (141744578): SLIT and NTRK-like protein 3 [K25834]
- SLITRK6 (141733187): SLIT and NTRK-like protein 6 [K25837]
- JAML (141732343): junctional adhesion molecule-like [K28137]
